L-serine biosynthesis in Sphingobium fontiphilum

Class: Amino-acid biosynthesis. Proteins placed by automatic annotation (unreviewed entries).

Sub-pathway: L-serine from 3-phospho-D-glycerate
Step 1 of 3: phosphoglycerate dehydrogenase (EC 1.1.1.95). Genes: GGR44_002042 (A0A7W6DNS3)
  (2R)-3-phosphoglycerate + NAD(+) = 3-phosphooxypyruvate + NADH + H(+) [RHEA:12641]
Step 2 of 3: phosphoserine transaminase (EC 2.6.1.52). Genes: GGR44_002043 (A0A7W6DKL1)
  O-phospho-L-serine + 2-oxoglutarate = 3-phosphooxypyruvate + L-glutamate [RHEA:14329]
  4-(phosphooxy)-L-threonine + 2-oxoglutarate = (R)-3-hydroxy-2-oxo-4-phosphooxybutanoate + L-glutamate [RHEA:16573]
Step 3 of 3: phosphoserine phosphatase (EC 3.1.3.3). Genes: GGR44_000587 (A0A7W6GM87)
  O-phospho-L-serine + H2O = L-serine + phosphate [RHEA:21208]
  O-phospho-D-serine + H2O = D-serine + phosphate [RHEA:24873]
